Protein homeostasis > ubiquitin-proteasome system > 26S proteasome > 19S regulatory particle > non-ATPase components > regulatory component RPN12
Tripterygium wilfordii, MapMan bin assignment (PLAZA 5.0)

Identifier: 19.2.5.2.2.11
Parent bin: Protein homeostasis > ubiquitin-proteasome system > 26S proteasome > 19S regulatory particle > non-ATPase components

Genes assigned to this bin (2):
- TWI81G0268
- TWI60G0493
